CTP biosynthesis via de novo pathway in Brevundimonas aurantiaca

Class: Pyrimidine metabolism. Proteins placed by automatic annotation (unreviewed entries).

Sub-pathway: UDP from UMP (UMPK route)
Step 1 of 1: UMP kinase (EC 2.7.4.22). Genes: pyrH (GGQ93_001192, A0A7W9C5U1)
  UMP + ATP = UDP + ADP [RHEA:24400]

Sub-pathway: CTP from UDP
Step 2 of 2: CTP synthase (glutamine hydrolyzing) (EC 6.3.4.2). Genes: pyrG (GGQ93_001167, A0A7W9F804)
  UTP + L-glutamine + ATP + H2O = CTP + L-glutamate + ADP + phosphate + 2 H(+) [RHEA:26426]
  L-glutamine + H2O = L-glutamate + NH4(+) [RHEA:15889]
  UTP + NH4(+) + ATP = CTP + ADP + phosphate + 2 H(+) [RHEA:16597]
